Galactose metabolism in Paraburkholderia fungorum
Subsystem of Paraburkholderia_fungorum_MAG_06_testmultiplegenomes (TheMEMOLab/SalmonMicrobialGenomeAtlas_SMGA), a genome-scale metabolic model of Paraburkholderia fungorum. It holds 5 reactions and 5 genes.

reaction | equation | compartment | EC | gene rule | PMID
galactonate dehydratase | D-Galactonate -> 2-Dehydro-3-deoxy-D-galactonate + H2O | cytosol | 4.2.1.140, 4.2.1.6 | Paraburkholderia_fungorum_MAG_06__testmultiplegenomes.RAST.CDS.1457 | -
2-dehydro-3-deoxygalactonokinase | 2-Dehydro-3-deoxy-D-galactonate + ATP -> 2-Dehydro-3-deoxy-D-galactonate 6-phosphate + ADP + H+ | cytosol | 2.7.1.178, 2.7.1.58 | Paraburkholderia_fungorum_MAG_06__testmultiplegenomes.RAST.CDS.1341 | -
2-dehydro-3-deoxy-6-phosphogalactonate aldolase | 2-Dehydro-3-deoxy-D-galactonate 6-phosphate <-> Glyceraldehyde 3-phosphate + Pyruvate | cytosol | 4.1.2.21, 4.1.2.55 | Paraburkholderia_fungorum_MAG_06__testmultiplegenomes.RAST.CDS.1342 | -
UTP-Glucose-1-Phosphate Uridylyltransferase | D-Glucose 1-phosphate + H+ + UTP <-> Diphosphate + UDPglucose | cytosol | - | Paraburkholderia_fungorum_MAG_06__testmultiplegenomes.RAST.CDS.1691 | -
b-galactosidase | H2O + Lactose -> D-Galactose + D-glucose | cytosol | 3.2.1.108, 3.2.1.23 | Paraburkholderia_fungorum_MAG_06__testmultiplegenomes.RAST.CDS.2475 | -

Genes: Paraburkholderia_fungorum_MAG_06__testmultiplegenomes.RAST.CDS.1341, Paraburkholderia_fungorum_MAG_06__testmultiplegenomes.RAST.CDS.1342, Paraburkholderia_fungorum_MAG_06__testmultiplegenomes.RAST.CDS.1457, Paraburkholderia_fungorum_MAG_06__testmultiplegenomes.RAST.CDS.1691, Paraburkholderia_fungorum_MAG_06__testmultiplegenomes.RAST.CDS.2475